Folate biosynthesis in Acidisarcina polymorpha SBC82

Genome GCF_003330725.1 (Acidobacteriota); 5 of 9 orthologous groups present.

- FolE, GTP cyclohydrolase I (COG0302; EC 3.5.4.16): ACPOL_RS25535 (WP_114209554.1, 210 aa)
  GTP + H2O = 7,8-dihydroneopterin 3'-triphosphate + formate + H(+)
- NIF3, GTP cyclohydrolase II (COG0327; EC 3.5.4.16): ACPOL_RS13260 (WP_114207482.1, 308 aa), ACPOL_RS13265 (WP_114207483.1, 287 aa), ACPOL_RS19270 (WP_161557444.1, 260 aa), ACPOL_RS19275 (WP_161557446.1, 268 aa), ACPOL_RS27695 (WP_114211120.1, 290 aa)
  GTP + H2O = 7,8-dihydroneopterin 3'-triphosphate + formate + H(+)
- FolK, 7,8-dihydro-6-hydroxymethylpterin-pyrophosphokinase (COG0801; EC 2.7.6.3): ACPOL_RS10590 (WP_114210749.1, 171 aa)
  6-hydroxymethyl-7,8-dihydropterin + ATP = (7,8-dihydropterin-6-yl)methyl diphosphate + AMP + H(+)
- FolP, Dihydropteroate synthase (COG0294; EC 2.5.1.15): ACPOL_RS17880 (WP_114208263.1, 300 aa)
  (7,8-dihydropterin-6-yl)methyl diphosphate + 4-aminobenzoate = 7,8-dihydropteroate + diphosphate
- FolC, Folylpolyglutamate synthase/Dihydrofolate synthase (COG0285; EC 6.3.2.12;EC 6.3.2.17): ACPOL_RS10550 (WP_114207036.1, 462 aa)
  7,8-dihydropteroate + L-glutamate + ATP = 7,8-dihydrofolate + ADP + phosphate + H(+); (6S)-5,6,7,8-tetrahydrofolyl-(gamma-L-Glu)(n) + L-glutamate + ATP = (6S)-5,6,7,8-tetrahydrofolyl-(gamma-L-Glu)(n+1) + ADP + phosphate + H(+)
Not found in this genome: FolE2 (COG1469), PhoA (COG1785), FolB (COG1539), FolA (COG0262)
